Organism: Physcomitrium patens
Source: MapMan bin assignment (PLAZA 5.0)

Genes assigned to this bin (1):
- LOC112278281 (sm-like protein LSM2)

MapMan bin: RNA processing > pre-mRNA splicing > U6-associated LSm accessory ribonucleoprotein complex > component LSm2
Identifier: 16.2.3.2
Parent bin: RNA processing > pre-mRNA splicing > U6-associated LSm accessory ribonucleoprotein complex
